Glyoxylate and dicarboxylate metabolism - Serratia sarumanii
KEGG pathway ssar00630
Organism: Serratia sarumanii (Prokaryotes > Bacteria > Enterobacteria > Serratia)
The steps and any description are KEGG's general ones. This genome's genes are matched to them by orthology.
Only part of this genome's gene assignments is listed here.
Class: Metabolism > Carbohydrate metabolism

Glyoxylate cycle (module M00012, complete in this genome)
(1) Acetyl-CoA + Oxaloacetate <=> Citrate. Citrate + CoA <=> Acetyl-CoA + H2O + Oxaloacetate (R00351, EC 2.3.3.1, 2.3.3.5). Catalysed by citrate synthase: SSARUM_001169; 2-methylcitrate synthase: prpC (SSARUM_001396).
(2) Citrate <=> cis-Aconitate. Citrate <=> cis-Aconitate + H2O (R01325, EC 4.2.1.3). Catalysed by aconitate hydratase 2 / 2-methylisocitrate dehydratase: acnB (SSARUM_004005); aconitate hydratase A / 2-methylisocitrate dehydratase: acnA (SSARUM_002579).
(3) cis-Aconitate <=> Isocitrate. Isocitrate <=> cis-Aconitate + H2O (R01900, EC 4.2.1.3). Catalysed by aconitate hydratase 2 / 2-methylisocitrate dehydratase: acnB; aconitate hydratase A / 2-methylisocitrate dehydratase: acnA.
(4) Isocitrate => Glyoxylate. Isocitrate <=> Succinate + Glyoxylate (R00479, EC 4.1.3.1). Catalysed by isocitrate/methylisocitrate lyase: aceA (SSARUM_004360).
(5) Acetyl-CoA + Glyoxylate <=> (S)-Malate. (S)-Malate + CoA <=> Acetyl-CoA + H2O + Glyoxylate (R00472, EC 2.3.3.9). Catalysed by malate synthase: aceB (SSARUM_004361).
(6) (S)-Malate <=> Oxaloacetate. (S)-Malate + NAD+ <=> Oxaloacetate + NADH + H+ (R00342, EC 1.1.1.37). Catalysed by malate dehydrogenase: mdh (SSARUM_000364).

Further reactions
Acetyl-CoA => Acetoacetyl-CoA. 2 Acetyl-CoA <=> CoA + Acetoacetyl-CoA (R00238, EC 2.3.1.9). Catalysed by acetyl-CoA C-acetyltransferase: SSARUM_000510.
2-Phosphoglycolate => Glycolate. 2-Phosphoglycolate + H2O <=> Glycolate + Orthophosphate (R01334, EC 3.1.3.18). Catalysed by phosphoglycolate phosphatase: SSARUM_004461.
Hydrogen peroxide => Oxygen. 2 Hydrogen peroxide <=> Oxygen + 2 H2O (R00009, EC 1.11.1.6). Catalysed by catalase: katA (SSARUM_003257).
Glycine => L-Serine. 5,10-Methylenetetrahydrofolate + Glycine + H2O <=> Tetrahydrofolate + L-Serine (R00945, EC 2.1.2.1). Catalysed by glycine hydroxymethyltransferase: SSARUM_003621.
Hydroxypyruvate => D-Glycerate. D-Glycerate + NAD+ <=> Hydroxypyruvate + NADH + H+ (R01388, EC 1.1.1.81). Catalysed by glyoxylate/hydroxypyruvate/2-ketogluconate reductase: ghrB (SSARUM_000019); glyoxylate/hydroxypyruvate reductase: ghrA (SSARUM_001866).
Hydroxypyruvate => D-Glycerate. D-Glycerate + NADP+ <=> Hydroxypyruvate + NADPH + H+ (R01392, EC 1.1.1.79, 1.1.1.81). Catalysed by glyoxylate/hydroxypyruvate/2-ketogluconate reductase: ghrB; glyoxylate/hydroxypyruvate reductase: ghrA.
Glycine => Ammonia. Glycine + Tetrahydrofolate + NAD+ <=> 5,10-Methylenetetrahydrofolate + Ammonia + CO2 + NADH + H+ (R01221, EC 1.4.1.27). Catalysed by glycine cleavage system P protein (glycine dehydrogenase): gcvP (SSARUM_003912); dihydrolipoyl dehydrogenase: lpdA (SSARUM_004006), SSARUM_004636; glycine cleavage system T protein (aminomethyltransferase): gcvT (SSARUM_003914); glycine cleavage system H protein: gcvH (SSARUM_003913).
Oxalate => Formate. Oxalate <=> Formate + CO2 (R00522, EC 4.1.1.2). Catalysed by oxalate decarboxylase: SSARUM_002265.
Formate <=> CO2. Formate + NAD+ <=> H+ + CO2 + NADH (R00519, EC 1.17.1.9). Catalysed by formate dehydrogenase major subunit: fdnG (SSARUM_000041); formate dehydrogenase iron-sulfur subunit: fdxH (SSARUM_000042); formate dehydrogenase subunit gamma: fdoI (SSARUM_000043).
Glycolate <=> Glyoxylate. Glycolate + NADP+ <=> Glyoxylate + NADPH + H+ (R00465, EC 1.1.1.79). Catalysed by glyoxylate/hydroxypyruvate/2-ketogluconate reductase: ghrB; glyoxylate/hydroxypyruvate reductase: ghrA.
L-Glutamate => L-Glutamine. ATP + L-Glutamate + Ammonia <=> ADP + Orthophosphate + L-Glutamine (R00253, EC 6.3.1.2). Catalysed by glutamine synthetase: glnA (SSARUM_004745).
D-Glycerate => 2-Phospho-D-glycerate. D-Glycerate + ATP <=> 2-Phospho-D-glycerate + ADP (R08572, EC 2.7.1.165). Catalysed by glycerate 2-kinase: SSARUM_001041.
Acetate => Acetyl-CoA. ATP + Acetate + CoA <=> AMP + Diphosphate + Acetyl-CoA (R00235, EC 6.2.1.1). Catalysed by acetyl-CoA synthetase: acs (SSARUM_000271).
4-Hydroxy-2-oxoglutarate <=> Pyruvate + Glyoxylate (R00470, EC 4.1.3.42). Catalysed by 2-dehydro-3-deoxyphosphogluconate aldolase / (4S)-4-hydroxy-2-oxoglutarate aldolase: SSARUM_002693, SSARUM_004358.
N-Formylderivatives => Formate. N-Formyl-L-glutamate + H2O <=> Formate + L-Glutamate (R00525, EC 3.5.1.68). Catalysed by N-formylglutamate deformylase: hutG (SSARUM_002003).
N-Formylderivatives => Formate. 10-Formyltetrahydrofolate + H2O <=> Formate + Tetrahydrofolate (R00944, EC 3.5.1.10). Catalysed by formyltetrahydrofolate deformylase: purU (SSARUM_002638).

Modules complete in this genome
Glyoxylate cycle (M00012)
Glycine cleavage system (M00621)
